Carbohydrate-active enzymes of one genome, by CAZy family (locus or protein name [GenBank protein]).
Glycoside Hydrolases (GH) in 43 proteins; GlycosylTransferases (GT) in 43 proteins; Polysaccharide Lyases (PL) in 18 proteins; Carbohydrate Esterases (CE) in 6 proteins; Carbohydrate-Binding Modules (CBM) in 11 proteins

GH1
  QR68_17460 [UGA50312.1]
  QR68_17420 [UGA50304.1]
  QR68_12970 (AscB) [UGA49506.1]
  QR68_17415 [UGA50303.1]
  QR68_02050 [UGA51461.1]
GH2
  QR68_07440 [UGA52448.1]
GH3
  QR68_08435 [UGA52632.1]
  QR68_08690 (BglX) [UGA52680.1]
  QR68_13330 (NagZ) [UGA49574.1]
GH5+CBM5
  QR68_13890 [UGA49674.1]
GH8
  QR68_20840 [UGA50931.1]
GH19
  QR68_00640 [UGA51211.1]
  QR68_19630 [UGA50713.1]
GH23
  QR68_15710 (MltF) [UGA50011.1]
  QR68_04600 (MltC) [UGA51924.1]
  QR68_18495 (SltY) [UGA50504.1]
GH23+CBM50+CBM50
  QR68_16115 (MltD) [UGA50075.1]
GH24
  QR68_18905 [UGA50580.1]
GH26
  QR68_19150 [UGA50627.1]
GH28
  QR68_20235 [UGA50826.1]
  QR68_17040 [UGA50232.1]
GH30
  QR68_11075 [UGA49160.1]
GH31
  QR68_13300 [UGA49568.1]
GH32
  QR68_01860 [UGA51426.1]
GH33
  QR68_17885 [UGA50393.1]
  QR68_20980 [UGA50959.1]
GH36
  QR68_07840 [UGA52522.1]
GH42
  QR68_14870 [UGA49853.1]
GH43+CBM91
  QR68_03650 [UGA53126.1]
GH53
  QR68_14875 [UGA49854.1]
GH73
  QR68_13725 (FlgJ) [UGA49645.1]
GH77
  QR68_19830 (MalQ) [UGA50752.1]
GH102
  QR68_04715 (MltA) [UGA51945.1]
GH103
  QR68_03830 (MltB) [UGA51780.1]
  QR68_11675 [UGA49269.1]
GH104
  QR68_13905 [UGA49677.1]
GH105
  QR68_17765 [UGA50370.1]
  QR68_17060 [UGA50236.1]
GH186
  QR68_13500 [UGA49607.1]
GHnc
  QR68_13380 (MltG) [UGA49584.1]
GT1
  QR68_04020 [UGA51814.1]
  QR68_13980 [UGA49685.1]
GT2
  QR68_06595 [UGA52293.1]
  QR68_06565 [UGA52287.1]
  QR68_08390 [UGA52623.1]
  QR68_00815 [UGA51244.1]
  QR68_21600 (ArnC) [UGA51072.1]
  QR68_20860 (BcsA) [UGA50935.1]
  QR68_13495 (MdoH) [UGA49606.1]
  QR68_02625 [UGA51564.1]
  QR68_03575 [UGA51734.1]
GT4
  QR68_06560 [UGA52286.1]
  QR68_18740 [UGA53286.1]
  QR68_02630 [UGA53116.1]
  QR68_06545 [UGA52283.1]
  QR68_06550 [UGA52284.1]
  QR68_06555 [UGA52285.1]
  QR68_00825 [UGA51245.1]
  QR68_00840 [UGA51248.1]
  QR68_02635 [UGA51565.1]
GT5
  QR68_19890 (GlgA) [UGA50764.1]
GT9
  QR68_00850 (RfaC) [UGA51250.1]
  QR68_00845 (RfaQ) [UGA51249.1]
  QR68_00830 [UGA51246.1]
  QR68_00855 (RfaF) [UGA51251.1]
GT19
  QR68_04890 (LpxB) [UGA51980.1]
GT26
  QR68_20165 (RffM) [UGA50813.1]
GT28
  QR68_18065 (MurG) [UGA50425.1]
GT30
  QR68_00820 (WaaA) [UGA53318.1]
GT35
  QR68_19885 (GlgP) [UGA50763.1]
  QR68_19835 (MalP) [UGA50753.1]
GT41
  QR68_13620 [UGA53224.1]
GT51
  QR68_19740 (MrcA) [UGA50734.1]
  QR68_01695 (MtgA) [UGA51397.1]
  QR68_15960 (MrcB) [UGA50048.1]
GT56
  QR68_20175 [UGA50815.1]
GT81
  QR68_10710 [UGA53061.1]
GT83
  QR68_21615 (ArnT) [UGA51075.1]
GT119
  QR68_05975 (MrdB) [UGA52187.1]
  QR68_18070 (FtsW) [UGA50426.1]
GT120
  QR68_20170 (WzyE) [UGA50814.1]
GT121
  QR68_00835 [UGA51247.1]
GTnc
  QR68_06605 [UGA52295.1]
PL1
  QR68_19655 [UGA50718.1]
  QR68_19665 [UGA50720.1]
  QR68_15665 [UGA50003.1]
  QR68_15660 [UGA50002.1]
  QR68_02890 [UGA51611.1]
  QR68_19660 [UGA50719.1]
  QR68_15670 [UGA50004.1]
PL2
  QR68_11380 [UGA49213.1]
PL3
  QR68_11140 [UGA49170.1]
  QR68_14910 [UGA49860.1]
PL4
  QR68_04260 [UGA51860.1]
PL9
  QR68_09730 [UGA52876.1]
  QR68_13895 [UGA49675.1]
  QR68_21485 [UGA51049.1]
PL10
  QR68_10215 (PelA) [UGA52969.1]
PL22
  QR68_11495 [UGA49234.1]
PL26
  QR68_07945 [UGA52541.1]
PL38
  QR68_01700 [UGA51398.1]
CE4
  QR68_16775 (PuuE) [UGA50191.1]
CE8
  QR68_08875 [UGA52717.1]
  QR68_15680 [UGA50006.1]
CE9
  QR68_06115 (NagA) [UGA52208.1]
CE11
  QR68_18040 (LpxC) [UGA50420.1]
CE12
  QR68_15675 [UGA50005.1]
CBM48+GH13
  QR68_02010 [UGA51453.1]
  QR68_19900 (GlgX) [UGA50766.1]
CBM50
  QR68_16960 (NlpD) [UGA53261.1]
  QR68_10120 (MepM) [UGA52950.1]
CBM50+CBM50
  QR68_18675 (AmiB) [UGA50539.1]
CBM63
  QR68_10735 [UGA53066.1]
CBM108
  QR68_08735 [UGA52689.1]
CBMnc+GH13
  QR68_19905 (GlgB) [UGA50767.1]

The entry described above is Dickeya fangzhongdai B16.